A KEGG organism pathway
Organism: Lacinutrix neustonica (Prokaryotes > Bacteria > Bacteroidota > Lacinutrix)
Derived from the reference map by orthology, which does not show that the pathway is active here.

## Reaction sequence 1 (genes listed for only part of it)
1) L-Valine <=> 3-Methyl-2-oxobutanoic acid. L-Valine + 2-Oxoglutarate <=> 3-Methyl-2-oxobutanoic acid + L-Glutamate (R01214, EC 2.6.1.42). Catalysed by branched-chain amino acid aminotransferase: N7U66_05885, N7U66_17680.
2) 3-Methyl-2-oxobutanoic acid => 2-Dehydropantoate. Reaction R01226. No gene is listed for this step.
3) 2-Dehydropantoate <=> (R)-Pantoate. Reaction R02472. No gene is listed for this step.
4) New starting compound: L-Aspartate => beta-Alanine. L-Aspartate <=> beta-Alanine + CO2 (R00489, EC 4.1.1.11). Catalysed by aspartate 1-decarboxylase: N7U66_11295.
5) (R)-Pantoate + beta-Alanine => Pantothenate. ATP + (R)-Pantoate + beta-Alanine <=> AMP + Diphosphate + Pantothenate (R02473, EC 6.3.2.1). Catalysed by pantoate--beta-alanine ligase: panC (N7U66_11300).

## Reaction sequence 2 (genes listed for only part of it)
1) Pantothenate => D-4'-Phosphopantothenate. ATP + Pantothenate <=> ADP + D-4'-Phosphopantothenate (R03018, EC 2.7.1.33). Catalysed by type III pantothenate kinase: N7U66_15440.
2) D-4'-Phosphopantothenate => (R)-4'-Phosphopantothenoyl-L-cysteine. Reaction R04230 or R04231. No gene is listed for this step.
3) (R)-4'-Phosphopantothenoyl-L-cysteine => Pantetheine 4'-phosphate. Reaction R03269. No gene is listed for this step.
4) Pantetheine 4'-phosphate <=> Dephospho-CoA. ATP + Pantetheine 4'-phosphate <=> Diphosphate + Dephospho-CoA (R03035, EC 2.7.7.3). Catalysed by pantetheine-phosphate adenylyltransferase: coaD (N7U66_07760).
5) Dephospho-CoA => CoA. ATP + Dephospho-CoA <=> ADP + CoA (R00130, EC 2.7.1.24). Catalysed by dephospho-CoA kinase: coaE (N7U66_20180).

## Further reactions
  3-Aminopropanal => beta-Alanine. 3-Aminopropanal + NAD+ + H2O <=> beta-Alanine + NADH + H+ (R00904, EC 1.2.1.3). Catalysed by aldehyde dehydrogenase (NAD+): N7U66_02860.
  Pyruvate => (S)-2-Acetolactate. (S)-2-Acetolactate + CO2 <=> 2 Pyruvate (R00226, EC 2.2.1.6). Catalysed by acetolactate synthase I/III small subunit: ilvN (N7U66_16190).
  (S)-2-Acetolactate => (R)-2,3-Dihydroxy-3-methylbutanoate. (R)-2,3-Dihydroxy-3-methylbutanoate + NADP+ <=> (S)-2-Acetolactate + NADPH + H+ (R04439, EC 1.1.1.86). Catalysed by ketol-acid reductoisomerase: ilvC (N7U66_16195).
  Pantetheine => Pantetheine 4'-phosphate. ATP + Pantetheine <=> ADP + Pantetheine 4'-phosphate (R02971, EC 2.7.1.33). Catalysed by type III pantothenate kinase: N7U66_15440.
  N-((R)-Pantothenoyl)-L-cysteine => (R)-4'-Phosphopantothenoyl-L-cysteine. ATP + N-((R)-Pantothenoyl)-L-cysteine <=> ADP + (R)-4'-Phosphopantothenoyl-L-cysteine (R04391, EC 2.7.1.33). Catalysed by type III pantothenate kinase: N7U66_15440.

The pathway described above: Pantothenate and CoA biosynthesis - Lacinutrix neustonica
KEGG pathway lnu00770
Class: Metabolism > Metabolism of cofactors and vitamins
